# Cell wall organisation > cutin and suberin > cuticular lipid formation > monoacylglyceryl ester monomer biosynthesis > cutin sn-glycerol-3-phosphate acyltransferase

Organism: Triticum dicoccoides
Source: MapMan bin assignment (PLAZA 5.0)

Genes assigned to this bin (2):
- LOC119269624 (glycerol-3-phosphate 2-O-acyltransferase 6-like)
- LOC119277640 (glycerol-3-phosphate 2-O-acyltransferase 6-like)

Identifier: 21.9.1.5.1
Parent bin: Cell wall organisation > cutin and suberin > cuticular lipid formation > monoacylglyceryl ester monomer biosynthesis
